Galactose metabolism - Limnoglobus roseus
KEGG pathway lrs00052
Organism: Limnoglobus roseus (Prokaryotes > Bacteria > Planctomycetota > Limnoglobus)
Derived from the reference map by orthology, which does not show that the pathway is active here.
Class: Metabolism > Carbohydrate metabolism

Galactose degradation, Leloir pathway, galactose => alpha-D-glucose-1P (module M00632, partly present)
1) D-Galactose <=> alpha-D-Galactose (R10619, EC 5.1.3.3). Catalysed by aldose 1-epimerase: PX52LOC_04899, PX52LOC_05089.
2) alpha-D-Galactose => alpha-D-Galactose 1-phosphate. Reaction R01092. No gene is listed for this step.
3) alpha-D-Galactose 1-phosphate + UDP-glucose <=> UDP-alpha-D-galactose + D-Glucose 1-phosphate. UDP-glucose + alpha-D-Galactose 1-phosphate <=> D-Glucose 1-phosphate + UDP-alpha-D-galactose (R00955, EC 2.7.7.12). Catalysed by UDPglucose--hexose-1-phosphate uridylyltransferase: galT (PX52LOC_02443).
4) UDP-alpha-D-galactose <=> UDP-glucose. UDP-glucose <=> UDP-alpha-D-galactose (R00291, EC 5.1.3.2). Catalysed by UDP-glucose 4-epimerase: PX52LOC_04207, galE (PX52LOC_00692), PX52LOC_01514.

Further reactions
D-Tagatose 6-phosphate <=> D-Tagatose 1,6-bisphosphate. D-Tagatose 6-phosphate + ATP <=> D-Tagatose 1,6-bisphosphate + ADP (R03236, EC 2.7.1.11). Catalysed by 6-phosphofructokinase 1: PX52LOC_07470; ATP-dependent phosphofructokinase / diphosphate-dependent phosphofructokinase: PX52LOC_00875.
D-Tagatose 1,6-bisphosphate <=> Glycerone phosphate + D-Glyceraldehyde 3-phosphate (R01069, EC 4.1.2.40). Catalysed by tagatose 1,6-diphosphate aldolase: PX52LOC_04224.
D-Tagatose 6-phosphate <=> D-Tagatose 1,6-bisphosphate. CTP + D-Tagatose 6-phosphate <=> CDP + D-Tagatose 1,6-bisphosphate (R03237, EC 2.7.1.11). Catalysed by 6-phosphofructokinase 1: PX52LOC_07470.
D-Tagatose 6-phosphate <=> D-Tagatose 1,6-bisphosphate. UTP + D-Tagatose 6-phosphate <=> UDP + D-Tagatose 1,6-bisphosphate (R03238, EC 2.7.1.11). Catalysed by 6-phosphofructokinase 1: PX52LOC_07470.
D-Tagatose 6-phosphate <=> D-Tagatose 1,6-bisphosphate. ITP + D-Tagatose 6-phosphate <=> IDP + D-Tagatose 1,6-bisphosphate (R03239, EC 2.7.1.11). Catalysed by 6-phosphofructokinase 1: PX52LOC_07470.
D-Galactose => D-Galactonate. D-Galactose + Oxygen + H2O <=> D-Galactonate + Hydrogen peroxide (R01098, EC 1.1.3.9). Catalysed by galactose oxidase: PX52LOC_00511.
Lactose => alpha-D-Glucose + D-Galactose. Lactose + H2O <=> alpha-D-Glucose + D-Galactose (R01678, EC 3.2.1.23). Catalysed by beta-galactosidase: PX52LOC_03356.
alpha-D-Glucose <=> alpha-D-Glucose 6-phosphate. ATP + alpha-D-Glucose <=> ADP + alpha-D-Glucose 6-phosphate (R01786, EC 2.7.1.2). Catalysed by glucokinase: PX52LOC_06461, PX52LOC_06816, PX52LOC_06463.
Galactan => D-Galactose. Galactan + H2O <=> D-Galactose + Galactan (R01105, EC 3.2.1.23). Catalysed by beta-galactosidase: PX52LOC_03356.
D-Glucose 1-phosphate <=> alpha-D-Glucose 6-phosphate (R00959, EC 5.4.2.2). Catalysed by phosphoglucomutase: PX52LOC_04148.
